Lipoprotein biosynthesis (signal peptide cleavage) in Aquisalinus flavus

Class: Protein modification. Proteins placed by automatic annotation (unreviewed entries).

Other members. Genes: lspA (GCM10011342_29300, A0A8J2Y605)
